Protein glycosylation in Aurantiacibacter luteus

Class: Protein modification. Proteins placed by automatic annotation (unreviewed entries).

Other members. Genes: AAW00_05945 (A0A0G9MZB6)
